Organism: Lishizhenia tianjinensis. Proteins placed by automatic annotation (unreviewed entries).

Sub-pathway: AMP from IMP
Step 1 of 2: adenylosuccinate synthase (EC 6.3.4.4). Genes: purA (SAMN05216474_0861, A0A1I6YFH7)
  IMP + L-aspartate + GTP = N(6)-(1,2-dicarboxyethyl)-AMP + GDP + phosphate + 2 H(+) [RHEA:15753]
Step 2 of 2: adenylosuccinate lyase (EC 4.3.2.2). Genes: SAMN05216474_2935 (A0A1I7BND9)
  (2S)-2-[5-amino-1-(5-phospho-beta-D-ribosyl)imidazole-4-carboxamido]succinate = 5-amino-1-(5-phospho-beta-D-ribosyl)imidazole-4-carboxamide + fumarate [RHEA:23920]
  N(6)-(1,2-dicarboxyethyl)-AMP = fumarate + AMP [RHEA:16853]

Pathway: AMP biosynthesis via de novo pathway (purine metabolism) in Lishizhenia tianjinensis.
